Organism: Oropetium thomaeum
Source: OthomaeumCyc enzyme list, placed on PMN pathways by enzyme name (computationally predicted pathway/genome database)

Reaction steps:
1. 4-aminobutanoate + 2-oxoglutarate => succinate semialdehyde + L-glutamate (EC 2.6.1.19)
   enzyme: 4-aminobutyrate aminotransferase, encoded by Oropetium_20150105_14001, Oropetium_20150105_01684
2. succinate semialdehyde + H2O + NAD+ => succinate + NADH + 2 H+ (EC 1.2.1.24)
   enzyme: succinate semialdehyde dehydrogenase (NAD+), encoded by Oropetium_20150105_18338

Genes (3): Oropetium_20150105_14001, Oropetium_20150105_01684, Oropetium_20150105_18338

The pathway described above is: 4-aminobutanoate degradation I

Identifier: PWY-6535
Synonyms: γ-amino-butyrate shunt; GABA degradation; 4-aminobutyrate degradation I; 4-aminobutanoic acid degradation I
Pathway class: 4-Aminobutanoate Degradation
Part of: GABA shunt II
Linked pathways: 4-aminobutanoate -> putrescine degradation I -> putrescine degradation II; succinate -> TCA cycle I (prokaryotic)
Evidence in the reference record: experimental

Summary (from the reference record of this pathway):
General Background 4-aminobutanoate (GABA) is the major inhibitory neurotransmitter in the mammalian brain. Recent findings suggest that GABA has a role as a signal molecule in plants as well [PMID 15003233]. In animals and plants GABA is produced by the cytosolic enzyme glutamate decarboxylase. The most common path for GABA degradation involves transamination to succinate semialdehyde, followed by oxidation to succinate. Diiferent variants of both enzymes are known. The amino-group acceptor for the transamination can be either 2-oxoglutarate (e.g. in mammalian brain [PMID 13044808]) or pyruvate (e.g. in the plant Arabidopsis thaliana ler ). Different variants of the second enzyme, succinate semialdehyde dehydrogenase, were shown to possess different cofactor requirement, for either NAD+, NADP+, or NAD(P)+. The action of glutamate decarboxylase, γ-aminobutyrate aminotransferase and succinate semialdehyde dehydrogenase, combined, defines a short pathway known as the "GABA shunt", since it can channel glutamate into the TCA cycle I (prokaryotic), bypassing two steps of that cycle. While there is no evidence for a special role for GABA in bacteria, the capabillity to degrade it exists in many strains. GABA is present in the environment as a product of plant and animal tissue decay, and many bacteria can synthesize GABA as an intermediate in the degradation of putrescine (see putrescine degradation). The first indication for a bacterial pathway for GABA degradation was found in Pseudomonas fluorescens [PMID 13654294, 13654295]. While some organisms, like Pseudomonas fluorescens, can grow on GABA as the sole carbon and nitrogen source, others, such as Bacillus subtilis, can grow on it only as a nitrogen source [PMID 8951816, 12123465]. About This Pathway This variant of the pathway includes a 2-oxoglutarate-dependent 4-aminobutyrate transaminase and an NAD+-dependent dehydrogenase. This combination of enzymes has been documented in bacteria and animals and in some plants. The transaminase found in animals and bacteria utilizes 2-oxoglutarate (e.g. in mammalian brain [PMID 13044808]). While this form of enzyme appears to be a minor form in plants, studies of ripening tomatoes have shown that in this plant 2-oxoglutarate-dependent activity is significantly higher (4200 times) than pyruvate-dependent activity [PMID 18713763]. Regarding the hydrogenase, NAD-specific variant have been studied from many bacteria, fungi, plants and animals [PMID 6995433, 18713763, 3190233].
